Pathway: Benzoate degradation - Burkholderia oklahomensis EO147
KEGG pathway bok00362
Organism: Burkholderia oklahomensis EO147 (Prokaryotes > Bacteria > Betaproteobacteria > Burkholderia)
Derived from the reference map by orthology, which does not show that the pathway is active here.
Class: Metabolism > Xenobiotics biodegradation and metabolism

Catechol ortho-cleavage, catechol => 3-oxoadipate (module M00568, complete in this genome):
1) Catechol => cis,cis-Muconate. Catechol + Oxygen <=> cis,cis-Muconate (R00817, EC 1.13.11.1). Catalysed by catechol 1,2-dioxygenase: catA (DM82_6181).
2) cis,cis-Muconate <=> (S)-5-Oxo-2,5-dihydrofuran-2-acetate (R06989, EC 5.5.1.1). Catalysed by muconate cycloisomerase: DM82_6180.
3) (S)-5-Oxo-2,5-dihydrofuran-2-acetate <=> 2-Oxo-2,3-dihydrofuran-5-acetate (R06990, EC 5.3.3.4). Catalysed by muconolactone D-isomerase: catC (DM82_6182).
4) 2-Oxo-2,3-dihydrofuran-5-acetate => 3-Oxoadipate. 2-Oxo-2,3-dihydrofuran-5-acetate + H2O <=> 3-Oxoadipate (R02991, EC 3.1.1.24). Catalysed by 3-oxoadipate enol-lactonase: DM82_1833, pcaD (DM82_3908).

Further reactions:
* Cyclohexane-1-carboxylate => trans-4-Hydroxycyclohexanecarboxylate. Cyclohexane-1-carboxylate + 2 Reduced ferredoxin + Oxygen + 2 H+ <=> trans-4-Hydroxycyclohexanecarboxylate + 2 Oxidized ferredoxin + H2O (R13327, EC 1.14.15.40). Catalysed by 3-phenylpropionate/trans-cinnamate dioxygenase ferredoxin reductase component: DM82_5079; ferredoxin, 2Fe-2S: fdx (DM82_1888).
* 4-Hydroxy-2-oxopentanoate => Acetaldehyde + Pyruvate. Acetaldehyde + Pyruvate <=> 4-Hydroxy-2-oxopentanoate (R00750, EC 4.1.3.39). Catalysed by 4-hydroxy 2-oxovalerate aldolase: dmpG (DM82_6079).
* Acetaldehyde <=> Acetyl-CoA. Acetaldehyde + CoA + NAD+ <=> Acetyl-CoA + NADH + H+ (R00228, EC 1.2.1.10). Catalysed by acetaldehyde dehydrogenase: DM82_6080.
* 2-Hydroxymuconate <=> gamma-Oxalocrotonate (R03966, EC 5.3.2.6). Catalysed by 4-oxalocrotonate tautomerase: DM82_4204, DM82_6063, dmpI (DM82_6329).
* 3-Oxoadipate => 3-Oxoadipyl-CoA. Succinyl-CoA + 3-Oxoadipate <=> Succinate + 3-Oxoadipyl-CoA (R02990, EC 2.8.3.6). Catalysed by 3-oxoadipate CoA-transferase, alpha subunit: pcaI (DM82_3911); 3-oxoadipate CoA-transferase, beta subunit: pcaJ (DM82_3910).
* 3-Oxoadipyl-CoA => Succinyl-CoA + Acetyl-CoA. Succinyl-CoA + Acetyl-CoA <=> CoA + 3-Oxoadipyl-CoA (R00829, EC 2.3.1.16, 2.3.1.174). Catalysed by acetyl-CoA acyltransferase: DM82_1595, DM82_78; 3-oxoadipyl-CoA thiolase: pcaF (DM82_4280).
* 3,4-Dihydroxybenzoate => 3-Carboxy-cis,cis-muconate. 3,4-Dihydroxybenzoate + Oxygen <=> 3-Carboxy-cis,cis-muconate (R01631, EC 1.13.11.3). Catalysed by protocatechuate 3,4-dioxygenase, alpha subunit: pcaG (DM82_5467); protocatechuate 3,4-dioxygenase, beta subunit: pcaH (DM82_5466).
* 3-Carboxy-cis,cis-muconate => 2-Carboxy-2,5-dihydro-5-oxofuran-2-acetate. 2-Carboxy-2,5-dihydro-5-oxofuran-2-acetate <=> 3-Carboxy-cis,cis-muconate (R03307, EC 5.5.1.2). Catalysed by 3-carboxy-cis,cis-muconate cycloisomerase: pcaB (DM82_3909).
* 2-Carboxy-2,5-dihydro-5-oxofuran-2-acetate <=> 2-Oxo-2,3-dihydrofuran-5-acetate. 2-Carboxy-2,5-dihydro-5-oxofuran-2-acetate <=> 2-Oxo-2,3-dihydrofuran-5-acetate + CO2 (R03470, EC 4.1.1.44). Catalysed by 4-carboxymuconolactone decarboxylase: DM82_1523, pcaC (DM82_3907), DM82_3985, DM82_5108.
* 4-Hydroxybenzoate <=> 3,4-Dihydroxybenzoate. 4-Hydroxybenzoate + Oxygen + NADPH + H+ <=> 3,4-Dihydroxybenzoate + NADP+ + H2O (R01298, EC 1.14.13.2). Catalysed by p-hydroxybenzoate 3-monooxygenase: DM82_3912.
* Pimeloyl-CoA => 6-Carboxyhex-2-enoyl-CoA. Pimeloyl-CoA + NAD+ <=> 6-Carboxyhex-2-enoyl-CoA + NADH + H+ (R05311, EC 1.3.1.62). Catalysed by pimeloyl-CoA dehydrogenase large subunit: DM82_642; pimeloyl-CoA dehydrogenase small subunit: DM82_3636, DM82_643.
* 3-Hydroxypimeloyl-CoA => 3-Oxopimeloyl-CoA. 3-Hydroxypimeloyl-CoA + NAD+ <=> 3-Oxopimeloyl-CoA + NADH + H+ (R05305, EC 1.1.1.35). Catalysed by 3-hydroxyacyl-CoA dehydrogenase / enoyl-CoA hydratase / 3-hydroxybutyryl-CoA epimerase: DM82_3222; 3-hydroxyacyl-CoA dehydrogenase: DM82_1597, DM82_3634, DM82_77.
* 3-Oxopimeloyl-CoA => Glutaryl-CoA. 3-Oxopimeloyl-CoA + CoA <=> Glutaryl-CoA + Acetyl-CoA (R05586, EC 2.3.1.16). Catalysed by acetyl-CoA acyltransferase: DM82_1595, DM82_78.
* Glutaryl-CoA => Crotonoyl-CoA. Glutaryl-CoA + Electron-transferring flavoprotein <=> Crotonoyl-CoA + Reduced electron-transferring flavoprotein + CO2 (R02488, EC 1.3.8.6). Catalysed by glutaryl-CoA dehydrogenase: DM82_2415.
* Crotonoyl-CoA => (S)-3-Hydroxybutanoyl-CoA. (S)-3-Hydroxybutanoyl-CoA <=> Crotonoyl-CoA + H2O (R03026, EC 4.2.1.17). Catalysed by enoyl-CoA hydratase: DM82_2716; 3-hydroxyacyl-CoA dehydrogenase / enoyl-CoA hydratase / 3-hydroxybutyryl-CoA epimerase: DM82_3222.
* (S)-3-Hydroxybutanoyl-CoA => Acetoacetyl-CoA. (S)-3-Hydroxybutanoyl-CoA + NADP+ <=> Acetoacetyl-CoA + NADPH + H+ (R01976, EC 1.1.1.157). Catalysed by 3-hydroxybutyryl-CoA dehydrogenase: DM82_6317.
* Acetoacetyl-CoA => Acetyl-CoA. 2 Acetyl-CoA <=> CoA + Acetoacetyl-CoA (R00238, EC 2.3.1.16, 2.3.1.9). Catalysed by acetyl-CoA C-acetyltransferase: DM82_1447, DM82_1469, DM82_1595, DM82_3221, DM82_3586; acetyl-CoA acyltransferase: DM82_1595, DM82_78.
* Benzoate => (1R,6S)-1,6-Dihydroxycyclohexa-2,4-diene-1-carboxylate. Benzoate + NADH + H+ + Oxygen <=> (1R,6S)-1,6-Dihydroxycyclohexa-2,4-diene-1-carboxylate + NAD+ (R05621, EC 1.14.12.10). Catalysed by benzoate/toluate 1,2-dioxygenase subunit alpha: benA (DM82_6193); benzoate/toluate 1,2-dioxygenase subunit beta: benB (DM82_6194); benzoate/toluate 1,2-dioxygenase reductase component: benC (DM82_6195).
* (1R,6S)-1,6-Dihydroxycyclohexa-2,4-diene-1-carboxylate => Catechol. (1R,6S)-1,6-Dihydroxycyclohexa-2,4-diene-1-carboxylate + NAD+ <=> Catechol + NADH + CO2 + H+ (R00813, EC 1.3.1.25). Catalysed by dihydroxycyclohexadiene carboxylate dehydrogenase: DM82_6196.
* Benzoate => (1R,6S)-1,6-Dihydroxycyclohexa-2,4-diene-1-carboxylate. Benzoate + NADPH + H+ + Oxygen <=> (1R,6S)-1,6-Dihydroxycyclohexa-2,4-diene-1-carboxylate + NADP+ (R05622, EC 1.14.12.10). Catalysed by benzoate/toluate 1,2-dioxygenase subunit alpha: benA; benzoate/toluate 1,2-dioxygenase subunit beta: benB; benzoate/toluate 1,2-dioxygenase reductase component: benC.

Compounds on the reference map, across all species:
Pyruvate; Acetyl-CoA; Oxaloacetate; Acetaldehyde; Catechol; Succinyl-CoA; Phenol; 4-Hydroxybenzoate; Benzoate; 2,3-Dihydroxybenzoate; 3,4-Dihydroxybenzoate; Acetoacetyl-CoA; Benzoyl-CoA; Glutaryl-CoA; Hydroquinone; 3-Hydroxybenzoate; 2-Hydroxy-2,4-pentadienoate; 2,5-Dihydroxybenzoate; 2-Hydroxymuconate semialdehyde; 3-Oxoadipate; Crotonoyl-CoA; Pimeloyl-CoA; (S)-3-Hydroxybutanoyl-CoA; 3-Carboxy-cis,cis-muconate; 2-Carboxy-2,5-dihydro-5-oxofuran-2-acetate; Benzene; Resorcinol; 2-Maleylacetate; 3-Oxoadipyl-CoA; Glutaconyl-1-CoA; cis,cis-Muconate; 2-Hydroxymuconate; 4-Methoxybenzoate; Benzene-1,2,4-triol; 4-Hydroxybenzoyl-CoA; gamma-Oxalocrotonate; 2-Oxo-2,3-dihydrofuran-5-acetate; 4-Hydroxy-2-oxopentanoate; 2-Pyrone-4,6-dicarboxylate; 3-Hydroxy-cis,cis-muconate; 4-Oxocyclohexanecarboxylate; cis-1,2-Dihydrobenzene-1,2-diol; 4-Carboxy-4-hydroxy-2-oxoadipate; (1E,3E)-4-Hydroxybuta-1,3-diene-1,2,4-tricarboxylate; trans-4-Hydroxycyclohexanecarboxylate; (1E)-4-Oxobut-1-ene-1,2,4-tricarboxylate; 3-Carboxy-2-hydroxymuconate semialdehyde; 4-Carboxy-2-hydroxymuconate semialdehyde; 3-Carboxy-2,5-dihydro-5-oxofuran-2-acetate; 2-Hydroxy-2-hydropyrone-4,6-dicarboxylate; Parapyruvate; 4-Methylene-2-oxoglutarate; (1R,6S)-1,6-Dihydroxycyclohexa-2,4-diene-1-carboxylate; Cyclohexa-1,5-diene-1-carbonyl-CoA; 2-Aminobenzenesulfonate; 3-Sulfocatechol; 3-Hydroxypimeloyl-CoA; 3-Oxopimeloyl-CoA; 6-Carboxyhex-2-enoyl-CoA; 6-Hydroxycyclohex-1-ene-1-carbonyl-CoA; Cyclohexa-2,5-diene-1-carbonyl-CoA; Cyclohexa-1,4-diene-1-carbonyl-CoA; Cyclohex-1-ene-1-carbonyl-CoA; 2-Hydroxycyclohexane-1-carbonyl-CoA; 2-Oxocyclohexane-1-carbonyl-CoA; 6-Oxocyclohex-1-ene-1-carbonyl-CoA; Cyclohexane-1-carboxylate; Cyclohexane-1-carbonyl-CoA; 5-Carboxy-2-pentenoyl-CoA; (S)-5-Oxo-2,5-dihydrofuran-2-acetate; 3,4-Didehydroadipyl-CoA; 3,4-Didehydroadipyl-CoA semialdehyde; 2,3-Epoxy-2,3-dihydrobenzoyl-CoA; 2,6-Dihydroxybenzoate; cis-4-Hydroxycyclohexane-1-carboxylate; 4-Oxocyclohex-2-ene-1-carboxylate; 4-Oxocyclohex-2,5-dienecarboxylate

Modules complete in this genome:
* Benzoate degradation, benzoate => catechol / methylbenzoate => methylcatechol (M00551)
* Catechol ortho-cleavage, catechol => 3-oxoadipate (M00568)

Related pathways:
* Glycolysis / Gluconeogenesis; Citrate cycle (TCA cycle); Tyrosine metabolism; Phenylalanine metabolism; Chlorocyclohexane and chlorobenzene degradation; Aminobenzoate degradation; Folate biosynthesis
